One subsystem of EMBL GEMs Paenirhodobacter enshiensis DW2 9, a genome-scale metabolic model of Paenirhodobacter enshiensis DW2 9: 3 reactions and 3 genes.
The model file names no subsystems; reactions are grouped by the subsystem or pathway that their identifiers have in BiGG, VMH, KEGG or MetaCyc, so a group may be only a fragment of its pathway.

reaction | equation | compartment | EC | gene rule | PMID
Acyl-CoA dehydrogenase (butanoyl-CoA) | Crotonoyl-CoA + H+ + NADH -> Butanoyl-CoA + NAD+ | cytosol | 1.3.99.2 | WP_036637022.1 or WP_036637330.1 | -
Acyl-CoA dehydrogenase (hexanoyl-CoA) | H+ + Trans-Hex-2-enoyl-CoA + NADH -> Hexanoyl-CoA (n-C6:0CoA) + NAD+ | cytosol | 1.3.1.44 | WP_036637330.1 | -
Fatty acid  CoA ligase  tetradecanoate | ATP + CoA + Tetradecanoate (n-C14:0) -> AMP + Diphosphate + Tetradecanoyl-CoA (n-C14:0CoA) | cytosol | - | WP_051909959.1 | -

Subsystem: Fatty Acid Degradation